Glycine, serine and threonine metabolism - Acidithiobacillus ferridurans
KEGG pathway afj00260
Organism: Acidithiobacillus ferridurans (Prokaryotes > Bacteria > other Pseudomonadota > Acidithiobacillus)
Projected from a reference pathway through KEGG orthologs, so not all of it need apply to this organism.
Class: Metabolism > Amino acid metabolism

[Threonine biosynthesis, aspartate => homoserine => threonine (module M00018, complete in this genome)]
Step 1: L-Aspartate => 4-Phospho-L-aspartate. ATP + L-Aspartate <=> ADP + 4-Phospho-L-aspartate (R00480, EC 2.7.2.4). Catalysed by aspartate kinase: AFERRID_16440.
Step 2: 4-Phospho-L-aspartate => L-Aspartate 4-semialdehyde. L-Aspartate 4-semialdehyde + Orthophosphate + NADP+ <=> 4-Phospho-L-aspartate + NADPH + H+ (R02291, EC 1.2.1.11). Catalysed by aspartate-semialdehyde dehydrogenase: AFERRID_02200.
Step 3: L-Aspartate 4-semialdehyde <=> L-Homoserine. L-Homoserine + NAD+ <=> L-Aspartate 4-semialdehyde + NADH + H+ (R01773, EC 1.1.1.3). Catalysed by homoserine dehydrogenase: AFERRID_17090. Alternatively: L-Homoserine + NADP+ <=> L-Aspartate 4-semialdehyde + NADPH + H+ (R01775, EC 1.1.1.3). Catalysed by homoserine dehydrogenase: AFERRID_17090.
Step 4: L-Homoserine => O-Phospho-L-homoserine. ATP + L-Homoserine <=> ADP + O-Phospho-L-homoserine (R01771, EC 2.7.1.39). Catalysed by homoserine kinase type II: AFERRID_16170.
Step 5: O-Phospho-L-homoserine => L-Threonine. O-Phospho-L-homoserine + H2O <=> L-Threonine + Orthophosphate (R01466, EC 4.2.3.1). Catalysed by threonine synthase: AFERRID_17100.

[Glycine cleavage system (module M00621, complete in this genome)]
Step 1: Glycine + Lipoylprotein <=> [Protein]-S8-aminomethyldihydrolipoyllysine + CO2 (R03425, EC 1.4.4.2). Catalysed by glycine cleavage system P protein (glycine dehydrogenase) subunit 1: AFERRID_21910; glycine cleavage system P protein (glycine dehydrogenase) subunit 2: AFERRID_21920.
Step 2: [Protein]-S8-aminomethyldihydrolipoyllysine + Tetrahydrofolate <=> Dihydrolipoylprotein + 5,10-Methylenetetrahydrofolate + Ammonia (R04125, EC 2.1.2.10). Catalysed by glycine cleavage system T protein (aminomethyltransferase): AFERRID_21880.
Step 3: Dihydrolipoylprotein => Lipoylprotein. Dihydrolipoylprotein + NAD+ <=> Lipoylprotein + NADH + H+ (R03815, EC 1.8.1.4). Catalysed by dihydrolipoyl dehydrogenase: AFERRID_10150, AFERRID_21760, AFERRID_28620.
Step 4: From the substrate of step 2: Glycine + Tetrahydrofolate => Ammonia + 5,10-Methylenetetrahydrofolate. Glycine + Tetrahydrofolate + NAD+ <=> 5,10-Methylenetetrahydrofolate + Ammonia + CO2 + NADH + H+ (R01221, EC 1.4.1.27). Catalysed by glycine cleavage system P protein (glycine dehydrogenase) subunit 1: AFERRID_21910; glycine cleavage system P protein (glycine dehydrogenase) subunit 2: AFERRID_21920; dihydrolipoyl dehydrogenase: AFERRID_10150, AFERRID_21760, AFERRID_28620; glycine cleavage system T protein (aminomethyltransferase): AFERRID_21880; glycine cleavage system H protein: AFERRID_05070, AFERRID_05090, AFERRID_08210, AFERRID_21890.

[Serine biosynthesis, glycerate-3P => serine (module M00020, partly present)]
Step 1: 3-Phospho-D-glycerate <=> 3-Phosphonooxypyruvate. 3-Phospho-D-glycerate + NAD+ <=> 3-Phosphonooxypyruvate + NADH + H+ (R01513, EC 1.1.1.95). Catalysed by D-3-phosphoglycerate dehydrogenase / 2-oxoglutarate reductase: AFERRID_21180.
Step 2: 3-Phosphonooxypyruvate <=> O-Phospho-L-serine. Reaction R04173. No gene is listed for this step.
Step 3: O-Phospho-L-serine => L-Serine. O-Phospho-L-serine + H2O <=> L-Serine + Orthophosphate (R00582, EC 3.1.3.3). Catalysed by phosphoserine phosphatase: AFERRID_10390.

[Further reactions]
  Glycine <=> L-Serine. 5,10-Methylenetetrahydrofolate + Glycine + H2O <=> Tetrahydrofolate + L-Serine (R00945, EC 2.1.2.1). Catalysed by glycine hydroxymethyltransferase: AFERRID_11040.
  L-Serine => Pyruvate. L-Serine <=> Pyruvate + Ammonia (R00220, EC 4.3.1.19). Catalysed by threonine dehydratase: AFERRID_19570.
  L-Threonine => 2-Oxobutanoate. L-Threonine <=> 2-Oxobutanoate + Ammonia (R00996, EC 4.3.1.19). Catalysed by threonine dehydratase: AFERRID_19570.
  L-Serine => Phosphatidylserine. CDP-diacylglycerol + L-Serine <=> CMP + Phosphatidylserine (R01800, EC 2.7.8.8). Catalysed by CDP-diacylglycerol---serine O-phosphatidyltransferase: AFERRID_19830.
  L-Serine => L-Tryptophan. L-Serine + Indoleglycerol phosphate <=> L-Tryptophan + D-Glyceraldehyde 3-phosphate + H2O (R02722, EC 4.2.1.20). Catalysed by tryptophan synthase alpha chain: AFERRID_02150; tryptophan synthase beta chain: AFERRID_02160.
  2-Phospho-D-glycerate <=> 3-Phospho-D-glycerate (R01518, EC 5.4.2.12). Catalysed by 2,3-bisphosphoglycerate-independent phosphoglycerate mutase: AFERRID_17550, AFERRID_27840.

[Modules complete in this genome]
  Threonine biosynthesis, aspartate => homoserine => threonine (M00018)
  Glycine cleavage system (M00621)
